A KEGG organism pathway
Organism: Thermococcus aciditolerans (Prokaryotes > Archaea > Methanobacteriota > Thermococcus)
Derived from the reference map by orthology, which does not show that the pathway is active here.

Interactions and regulation (reference wiring, genes placed by orthology)
- Key: -> activation, -| inhibition, => induced expression, =| repressed expression, --- binding, -+- dissociation, ..> indirect effect, -/- lost interaction, ... state change.
- the complex of FPV09_11525 [cheA] + FPV09_01440 [mcp] group (FPV09_01440 [mcp], FPV09_01825 [mcp], FPV09_06825 [mcp], FPV09_09455 [mcp], FPV09_11505 [mcp], FPV09_11545 [mcp]) + FPV09_01830 [cheW]/FPV09_11550 [cheW] -> FPV09_11535 [cheY]; FPV09_11530 [cheB] (phosphorylation)
- FPV09_11530 [cheB] -| FPV09_01440 [mcp] group (demethylation)
- FPV09_11540 [cheR] -> FPV09_01440 [mcp] group (methylation)

Genes
- FPV09_10800: apo-citrate lyase phosphoribosyl-dephospho-CoA transferase [K05966; EC 2.4.2.52]
- FPV09_09835: NADP-dependent malic enzyme [K00027; EC 1.1.1.38]
- FPV09_05840: P-II family nitrogen regulator [K04751]
- glnA (FPV09_08055): type I glutamate--ammonia ligase [K01915; EC 6.3.1.2]
- FPV09_10875: thiolase domain-containing protein [K00626; EC 2.3.1.9]
- FPV09_11540: protein-glutamate O-methyltransferase CheR [K00575; EC 2.1.1.80]
- FPV09_01440: methyl-accepting chemotaxis protein [K03406]
- FPV09_01825: hypothetical protein [K03406]
- FPV09_06825: methyl-accepting chemotaxis protein [K03406]
- FPV09_09455: methyl-accepting chemotaxis protein [K03406]
- FPV09_11505: methyl-accepting chemotaxis protein [K03406]
- FPV09_11545: methyl-accepting chemotaxis protein [K03406]
- FPV09_01830: purine-binding chemotaxis protein CheW [K03408]
- FPV09_11550: chemotaxis protein CheW [K03408]
- FPV09_11525: chemotaxis protein CheA [K03407; EC 2.7.13.3]
- FPV09_11535: response regulator [K03413]
- FPV09_11530: chemotaxis response regulator protein-glutamate methylesterase [K03412; EC 3.1.1.61, 3.5.1.44]
- FPV09_03585: UDP-N-acetylglucosamine 2-epimerase (non-hydrolyzing) [K01791; EC 5.1.3.14]
- FPV09_03580: nucleotide sugar dehydrogenase [K02472; EC 1.1.1.336]

The pathway described above: Two-component system - Thermococcus aciditolerans
KEGG pathway them02020
Class: Environmental Information Processing > Signal transduction

Two-component signal transduction systems enable bacteria to sense, respond, and adapt to changes in their environment or in their intracellular state. Each two-component system consists of a sensor protein-histidine kinase (HK) and a response regulator (RR). In the prototypical two-component pathway, the sensor HK phosphorylates its own conserved His residue in response to a signal(s) in the environment. Subsequently, the phosphoryl group of HK is transferred onto a specific Asp residue on the RR. The activated RR can then effect changes in cellular physiology, often by regulating gene expression. Two-component pathways thus often enable cells to sense and respond to stimuli by inducing changes in transcription.
